DNA replication in Pseudonocardia kunmingensis

Class: Genetic information processing. Proteins placed by automatic annotation (unreviewed entries).

Member: ribonucleoside-diphosphate reductase (EC 1.17.4.1). Genes: FB558_6376 (A0A543D9W6), FB558_6375 (A0A543D9Y9)
  a 2'-deoxyribonucleoside 5'-diphosphate + [thioredoxin]-disulfide + H2O = a ribonucleoside 5'-diphosphate + [thioredoxin]-dithiol [RHEA:23252]
